Glyoxylate cycle in Flavobacterium rhamnosiphilum

Class: Carbohydrate metabolism. Proteins placed by automatic annotation (unreviewed entries).

Sub-pathway: (S)-malate from isocitrate
Step 2 of 2: malate synthase (EC 2.3.3.9). Genes: aceB (E0I26_01850, A0A4V2Z9Z4)
  glyoxylate + acetyl-CoA + H2O = (S)-malate + CoA + H(+) [RHEA:18181]
